Organism: Populus trichocarpa
Source: MapMan bin assignment (PLAZA 5.0)

Genes assigned to this bin (2):
- LOC7458628 (protein TONNEAU 1a)
- LOC7457894 (protein TONNEAU 1a)

MapMan bin: Cell cycle organisation > cytokinesis > preprophase microtubule organization > TON1-TRM-PP2A (TTP) preprophase band formation complex > component TON1
Identifier: 13.4.1.2.1
Parent bin: Cell cycle organisation > cytokinesis > preprophase microtubule organization > TON1-TRM-PP2A (TTP) preprophase band formation complex
